Organism: Trifolium pratense
Source: MapMan bin assignment (PLAZA 5.0)

Genes assigned to this bin (1):
- TPR.G8754

MapMan bin: Solute transport > channels > calcium-dependent anion channel (Ca-ClC)
Identifier: 24.3.14
Parent bin: Solute transport > channels
